Organism: Nonomuraea montanisoli. Proteins placed by automatic annotation (unreviewed entries).

Sub-pathway: carbamoyl phosphate from L-arginine
Step 1 of 2: arginine deiminase (EC 3.5.3.6). Genes: arcA (HTZ77_07705, A0A7Y6M1Q3)
  L-arginine + H2O = L-citrulline + NH4(+) [RHEA:19597]

Pathway: L-arginine degradation via ADI pathway (amino-acid degradation) in Nonomuraea montanisoli.
